(5Z)-dodecenoate biosynthesis II in Minicystis rosea
Subsystem of Minicystis-rosea (paromita98/RECONSTRUCTION-OF-GENOME-SCALE-METABOLIC-MODEL), a genome-scale metabolic model of Minicystis rosea. It holds 61 reactions and 13 genes.

1. Dodecanoyl-[acyl-carrier protein]:malonyl-CoA C-acyltransferase(decarboxylating, oxoacyl- and enoyl-reducing), EC 2.3.1.86
   H+ + NADH + (2E)-Dodecenoyl-[acp] => NAD + Dodecanoyl-ACP  (cytosol)
   Genes: NZ_CP016211_1_13304001_13305551 or NZ_CP016211_1_13551650_13550145 or NZ_CP016211_1_3178756_3177104 or NZ_CP016211_1_5282130_5280631 or NZ_CP016211_1_8035431_8036960 or NZ_CP016211_1_8438867_8440465 or NZ_CP016211_1_9373393_9375018

2. dodecanoyl-[acyl-carrier-protein]:malonyl-[acyl-carrier-protein] C-acyltransferase (decarboxylating), EC 2.3.1.86
   H+ + Dodecanoyl-ACP + Malonyl-acyl-carrierprotein- => CO2 + 3-oxotetradecanoyl-acp + ACP  (cytosol)
   Genes: NZ_CP016211_1_13304001_13305551 or NZ_CP016211_1_13551650_13550145 or NZ_CP016211_1_13983376_13982402 or NZ_CP016211_1_3178756_3177104 or NZ_CP016211_1_3443720_3442746 or NZ_CP016211_1_5282130_5280631 or NZ_CP016211_1_5654920_5653655 or NZ_CP016211_1_5961538_5960567 or NZ_CP016211_1_8035431_8036960 or NZ_CP016211_1_8438867_8440465 or NZ_CP016211_1_9373393_9375018

3. (3R)-3-Hydroxytetradecanoyl-[acyl-carrier-protein]:NADP+ oxidoreductase, EC 2.3.1.86
   NADP + HMA <=> H+ + NADPH + 3-oxotetradecanoyl-acp  (cytosol)
   Genes: NZ_CP016211_1_13304001_13305551 or NZ_CP016211_1_13551650_13550145 or NZ_CP016211_1_3178756_3177104 or NZ_CP016211_1_3427563_3426823 or NZ_CP016211_1_5282130_5280631 or NZ_CP016211_1_8035431_8036960 or NZ_CP016211_1_8438867_8440465 or NZ_CP016211_1_9373393_9375018

4. (3R)-3-Hydroxybutanoyl-[acyl-carrier-protein] hydro-lyase, EC 4.2.1.59, 4.2.1.58, 4.2.1.60, 4.2.1.61
   (R)-3-Hydroxybutanoyl-[acyl-carrier protein] => H2O + But-2-enoyl-[acyl-carrier protein]  (cytosol)

5. Butyryl-[acyl-carrier protein]:malonyl-CoA C-acyltransferase(decarboxylating, oxoacyl- and enoyl-reducing), EC 2.3.1.86
   H+ + NADH + But-2-enoyl-[acyl-carrier protein] => NAD + Butyryl-ACP  (cytosol)
   Genes: NZ_CP016211_1_13304001_13305551 or NZ_CP016211_1_13551650_13550145 or NZ_CP016211_1_3178756_3177104 or NZ_CP016211_1_5282130_5280631 or NZ_CP016211_1_8035431_8036960 or NZ_CP016211_1_8438867_8440465 or NZ_CP016211_1_9373393_9375018

6. butyryl-[acyl-carrier protein]:malonyl-[acyl-carrier-protein] C-acyltransferase (decarboxylating), EC 2.3.1.86
   H+ + Butyryl-ACP + Malonyl-acyl-carrierprotein- => CO2 + 3-Oxohexanoyl-[acp] + ACP  (cytosol)
   Genes: NZ_CP016211_1_13304001_13305551 or NZ_CP016211_1_13551650_13550145 or NZ_CP016211_1_13983376_13982402 or NZ_CP016211_1_3178756_3177104 or NZ_CP016211_1_3443720_3442746 or NZ_CP016211_1_5282130_5280631 or NZ_CP016211_1_5654920_5653655 or NZ_CP016211_1_5961538_5960567 or NZ_CP016211_1_8035431_8036960 or NZ_CP016211_1_8438867_8440465 or NZ_CP016211_1_9373393_9375018

7. (3R)-3-Hydroxyhexanoyl-[acyl-carrier-protein]:NADP+ oxidoreductase, EC 2.3.1.86
   NADP + D-3-Hydroxyhexanoyl-[acp] <=> H+ + NADPH + 3-Oxohexanoyl-[acp]  (cytosol)
   Genes: NZ_CP016211_1_13304001_13305551 or NZ_CP016211_1_13551650_13550145 or NZ_CP016211_1_3178756_3177104 or NZ_CP016211_1_3427563_3426823 or NZ_CP016211_1_5282130_5280631 or NZ_CP016211_1_8035431_8036960 or NZ_CP016211_1_8438867_8440465 or NZ_CP016211_1_9373393_9375018

8. 3-hydroxyacyl-[acyl-carrier-protein] dehydratase (n-C4:0), EC 4.2.1.59, 4.2.1.58, 4.2.1.60, 4.2.1.61
   (R)-3-Hydroxyacyl-[acyl-carrier protein] <=> H2O + But-2-enoyl-[acyl-carrier protein]  (cytosol)

9. (3R)-3-Hydroxybutanoyl-[acyl-carrier-protein] hydro-lyase, EC 2.3.1.86
   D-3-Hydroxyhexanoyl-[acp] <=> H2O + (2E)-Hexenoyl-[acp]  (cytosol)
   Genes: NZ_CP016211_1_13304001_13305551 or NZ_CP016211_1_13551650_13550145 or NZ_CP016211_1_3178756_3177104 or NZ_CP016211_1_5282130_5280631 or NZ_CP016211_1_8035431_8036960 or NZ_CP016211_1_8438867_8440465 or NZ_CP016211_1_9373393_9375018

10. Hexanoyl-[acyl-carrier protein]:malonyl-CoA C-acyltransferase(decarboxylating, oxoacyl- and enoyl-reducing), EC 2.3.1.86
   H+ + NADH + (2E)-Hexenoyl-[acp] => NAD + Hexanoyl-ACP  (cytosol)
   Genes: NZ_CP016211_1_13304001_13305551 or NZ_CP016211_1_13551650_13550145 or NZ_CP016211_1_3178756_3177104 or NZ_CP016211_1_5282130_5280631 or NZ_CP016211_1_8035431_8036960 or NZ_CP016211_1_8438867_8440465 or NZ_CP016211_1_9373393_9375018

11. hexanoyl-[acyl-carrier protein]:malonyl-[acyl-carrier-protein] C-acyltransferase (decarboxylating), EC 2.3.1.86
   H+ + Hexanoyl-ACP + Malonyl-acyl-carrierprotein- => CO2 + 3-oxooctanoyl-acp + ACP  (cytosol)
   Genes: NZ_CP016211_1_13304001_13305551 or NZ_CP016211_1_13551650_13550145 or NZ_CP016211_1_13983376_13982402 or NZ_CP016211_1_3178756_3177104 or NZ_CP016211_1_3443720_3442746 or NZ_CP016211_1_5282130_5280631 or NZ_CP016211_1_5654920_5653655 or NZ_CP016211_1_5961538_5960567 or NZ_CP016211_1_8035431_8036960 or NZ_CP016211_1_8438867_8440465 or NZ_CP016211_1_9373393_9375018

12. (3R)-3-Hydroxyoctanoyl-[acyl-carrier-protein]:NADP+ oxidoreductase, EC 2.3.1.86
   NADP + (R)-3-Hydroxyoctanoyl-[acyl-carrier protein] <=> H+ + NADPH + 3-oxooctanoyl-acp  (cytosol)
   Genes: NZ_CP016211_1_13304001_13305551 or NZ_CP016211_1_13551650_13550145 or NZ_CP016211_1_3178756_3177104 or NZ_CP016211_1_3427563_3426823 or NZ_CP016211_1_5282130_5280631 or NZ_CP016211_1_8035431_8036960 or NZ_CP016211_1_8438867_8440465 or NZ_CP016211_1_9373393_9375018

13. (3R)-3-Hydroxypalmitoyl-[acyl-carrier-protein] hydro-lyase, EC 2.3.1.86
   R-3-hydroxypalmitoyl-acyl-carrierprotein- <=> H2O + (2E)-Hexadecenoyl-[acp]  (cytosol)
   Genes: NZ_CP016211_1_13304001_13305551 or NZ_CP016211_1_13551650_13550145 or NZ_CP016211_1_3178756_3177104 or NZ_CP016211_1_5282130_5280631 or NZ_CP016211_1_8035431_8036960 or NZ_CP016211_1_8438867_8440465 or NZ_CP016211_1_9373393_9375018

14. Hexadecanoyl-[acyl-carrier protein]:malonyl-CoA C-acyltransferase(decarboxylating, oxoacyl- and enoyl-reducing), EC 2.3.1.86
   H+ + NADH + (2E)-Hexadecenoyl-[acp] => NAD + hexadecanoyl-acp  (cytosol)
   Genes: NZ_CP016211_1_13304001_13305551 or NZ_CP016211_1_13551650_13550145 or NZ_CP016211_1_3178756_3177104 or NZ_CP016211_1_5282130_5280631 or NZ_CP016211_1_8035431_8036960 or NZ_CP016211_1_8438867_8440465 or NZ_CP016211_1_9373393_9375018

15. trans hexadecenoyl-[acp] reductase, EC 1.3.1.9
   H+ + NADH + (2E)-Hexadecenoyl-[acp] => NAD + Palmitoyl-ACP  (cytosol)

16. 3-oxoacyl-[acyl-carrier-protein] synthase (n-C18:0), EC 2.3.1.179, 2.3.1.41
   H+ + Malonyl-acyl-carrierprotein- + Palmitoyl-ACP => CO2 + ACP + 3-Oxooctadecanoyl-[acyl-carrier protein]  (cytosol)
   Genes: NZ_CP016211_1_5654920_5653655

17. 3-oxoacyl-[acyl-carrier-protein] reductase (n-C18:0), EC 1.1.1.100
   H+ + NADPH + 3-Oxooctadecanoyl-[acyl-carrier protein] <=> NADP + R-3-Hydroxyoctadecanoyl-acyl-carrierprotein-  (cytosol)
   Genes: NZ_CP016211_1_3427563_3426823

18. 3-hydroxyacyl-[acyl-carrier-protein] dehydratase (n-C18:0), EC 4.2.1.59, 4.2.1.58, 4.2.1.60, 4.2.1.61
   R-3-Hydroxyoctadecanoyl-acyl-carrierprotein- => H2O + trans-octadec-2-enoyl-[acyl-carrier protein]  (cytosol)

19. (3R)-3-Hydroxybutanoyl-[acyl-carrier-protein] hydro-lyase, EC 2.3.1.86
   (R)-3-Hydroxyoctanoyl-[acyl-carrier protein] => H2O + (2E)-Octenoyl-[acp]  (cytosol)
   Genes: NZ_CP016211_1_13304001_13305551 or NZ_CP016211_1_13551650_13550145 or NZ_CP016211_1_3178756_3177104 or NZ_CP016211_1_5282130_5280631 or NZ_CP016211_1_8035431_8036960 or NZ_CP016211_1_8438867_8440465 or NZ_CP016211_1_9373393_9375018

20. Octanoyl-[acyl-carrier protein]:malonyl-CoA C-acyltransferase(decarboxylating, oxoacyl- and enoyl-reducing), EC 2.3.1.86
   H+ + NADH + (2E)-Octenoyl-[acp] => NAD + Octanoyl-ACP  (cytosol)
   Genes: NZ_CP016211_1_13304001_13305551 or NZ_CP016211_1_13551650_13550145 or NZ_CP016211_1_3178756_3177104 or NZ_CP016211_1_5282130_5280631 or NZ_CP016211_1_8035431_8036960 or NZ_CP016211_1_8438867_8440465 or NZ_CP016211_1_9373393_9375018

21. Octanoyl-[acyl-carrier protein]:malonyl-[acyl-carrier-protein] C-acyltransferase (decarboxylating), EC 2.3.1.86
   H+ + Octanoyl-ACP + Malonyl-acyl-carrierprotein- => CO2 + 3-oxodecanoyl-acp + ACP  (cytosol)
   Genes: NZ_CP016211_1_13304001_13305551 or NZ_CP016211_1_13551650_13550145 or NZ_CP016211_1_13983376_13982402 or NZ_CP016211_1_3178756_3177104 or NZ_CP016211_1_3443720_3442746 or NZ_CP016211_1_5282130_5280631 or NZ_CP016211_1_5654920_5653655 or NZ_CP016211_1_5961538_5960567 or NZ_CP016211_1_8035431_8036960 or NZ_CP016211_1_8438867_8440465 or NZ_CP016211_1_9373393_9375018

22. (3R)-3-Hydroxydecanoyl-[acyl-carrier-protein]:NADP+ oxidoreductase, EC 2.3.1.86
   H+ + NADPH + 3-oxodecanoyl-acp => NADP + (R)-3-Hydroxydecanoyl-[acyl-carrier protein]  (cytosol)
   Genes: NZ_CP016211_1_13304001_13305551 or NZ_CP016211_1_13551650_13550145 or NZ_CP016211_1_3178756_3177104 or NZ_CP016211_1_3427563_3426823 or NZ_CP016211_1_5282130_5280631 or NZ_CP016211_1_8035431_8036960 or NZ_CP016211_1_8438867_8440465 or NZ_CP016211_1_9373393_9375018

23. (3R)-3-Hydroxybutanoyl-[acyl-carrier-protein] hydro-lyase, EC 2.3.1.86
   (R)-3-Hydroxydecanoyl-[acyl-carrier protein] <=> H2O + (2E)-Decenoyl-[acp]  (cytosol)
   Genes: NZ_CP016211_1_13304001_13305551 or NZ_CP016211_1_13551650_13550145 or NZ_CP016211_1_3178756_3177104 or NZ_CP016211_1_5282130_5280631 or NZ_CP016211_1_8035431_8036960 or NZ_CP016211_1_8438867_8440465 or NZ_CP016211_1_9373393_9375018

24. Decanoyl-[acyl-carrier protein]:malonyl-CoA C-acyltransferase(decarboxylating, oxoacyl- and enoyl-reducing), EC 2.3.1.86
   H+ + NADH + (2E)-Decenoyl-[acp] => NAD + Decanoyl-ACP  (cytosol)
   Genes: NZ_CP016211_1_13304001_13305551 or NZ_CP016211_1_13551650_13550145 or NZ_CP016211_1_3178756_3177104 or NZ_CP016211_1_5282130_5280631 or NZ_CP016211_1_8035431_8036960 or NZ_CP016211_1_8438867_8440465 or NZ_CP016211_1_9373393_9375018

25. Decanoyl-[acyl-carrier protein]:malonyl-[acyl-carrier-protein] C-acyltransferase (decarboxylating), EC 2.3.1.86
   H+ + Decanoyl-ACP + Malonyl-acyl-carrierprotein- => CO2 + 3-oxododecanoyl-acp + ACP  (cytosol)
   Genes: NZ_CP016211_1_13304001_13305551 or NZ_CP016211_1_13551650_13550145 or NZ_CP016211_1_13983376_13982402 or NZ_CP016211_1_3178756_3177104 or NZ_CP016211_1_3443720_3442746 or NZ_CP016211_1_5282130_5280631 or NZ_CP016211_1_5654920_5653655 or NZ_CP016211_1_5961538_5960567 or NZ_CP016211_1_8035431_8036960 or NZ_CP016211_1_8438867_8440465 or NZ_CP016211_1_9373393_9375018

26. (3R)-3-Hydroxydodecanoyl-[acyl-carrier-protein]:NADP+ oxidoreductase, EC 2.3.1.86
   NADP + D-3-Hydroxydodecanoyl-[acp] <=> H+ + NADPH + 3-oxododecanoyl-acp  (cytosol)
   Genes: NZ_CP016211_1_13304001_13305551 or NZ_CP016211_1_13551650_13550145 or NZ_CP016211_1_3178756_3177104 or NZ_CP016211_1_3427563_3426823 or NZ_CP016211_1_5282130_5280631 or NZ_CP016211_1_8035431_8036960 or NZ_CP016211_1_8438867_8440465 or NZ_CP016211_1_9373393_9375018

27. (3R)-3-Hydroxypalmitoyl-[acyl-carrier-protein] hydro-lyase, EC 2.3.1.86
   HMA <=> H2O + (2E)-Tetradecenoyl-[acp]  (cytosol)
   Genes: NZ_CP016211_1_13304001_13305551 or NZ_CP016211_1_13551650_13550145 or NZ_CP016211_1_3178756_3177104 or NZ_CP016211_1_5282130_5280631 or NZ_CP016211_1_8035431_8036960 or NZ_CP016211_1_8438867_8440465 or NZ_CP016211_1_9373393_9375018

28. Tetradecanoyl-[acyl-carrier protein]:malonyl-CoA C-acyltransferase(decarboxylating, oxoacyl- and enoyl-reducing), EC 2.3.1.86
   H+ + NADH + (2E)-Tetradecenoyl-[acp] => NAD + Myristoyl-ACP  (cytosol)
   Genes: NZ_CP016211_1_13304001_13305551 or NZ_CP016211_1_13551650_13550145 or NZ_CP016211_1_3178756_3177104 or NZ_CP016211_1_5282130_5280631 or NZ_CP016211_1_8035431_8036960 or NZ_CP016211_1_8438867_8440465 or NZ_CP016211_1_9373393_9375018

29. Tetradecanoyl-[acyl-carrier protein]:malonyl-[acyl-carrier-protein] C-acyltransferase (decarboxylating), EC 2.3.1.86
   H+ + Myristoyl-ACP + Malonyl-acyl-carrierprotein- => CO2 + 3-oxohexadecanoyl-acp + ACP  (cytosol)
   Genes: NZ_CP016211_1_13304001_13305551 or NZ_CP016211_1_13551650_13550145 or NZ_CP016211_1_13983376_13982402 or NZ_CP016211_1_3178756_3177104 or NZ_CP016211_1_3443720_3442746 or NZ_CP016211_1_5282130_5280631 or NZ_CP016211_1_5654920_5653655 or NZ_CP016211_1_5961538_5960567 or NZ_CP016211_1_8035431_8036960 or NZ_CP016211_1_8438867_8440465 or NZ_CP016211_1_9373393_9375018

30. (3R)-3-Hydroxypalmitoyl-[acyl-carrier-protein]:NADP+ oxidoreductase, EC 2.3.1.86
   NADP + R-3-hydroxypalmitoyl-acyl-carrierprotein- <=> H+ + NADPH + 3-oxohexadecanoyl-acp  (cytosol)
   Genes: NZ_CP016211_1_13304001_13305551 or NZ_CP016211_1_13551650_13550145 or NZ_CP016211_1_3178756_3177104 or NZ_CP016211_1_3427563_3426823 or NZ_CP016211_1_5282130_5280631 or NZ_CP016211_1_8035431_8036960 or NZ_CP016211_1_8438867_8440465 or NZ_CP016211_1_9373393_9375018

31. (3R)-3-Hydroxybutanoyl-[acyl-carrier protein]:NADP+ oxidoreductase, EC 2.3.1.86
   NADP + (R)-3-Hydroxybutanoyl-[acyl-carrier protein] <=> H+ + NADPH + Acetoacetyl-ACP  (cytosol)
   Genes: NZ_CP016211_1_13304001_13305551 or NZ_CP016211_1_13551650_13550145 or NZ_CP016211_1_3178756_3177104 or NZ_CP016211_1_3427563_3426823 or NZ_CP016211_1_5282130_5280631 or NZ_CP016211_1_8035431_8036960 or NZ_CP016211_1_8438867_8440465 or NZ_CP016211_1_9373393_9375018

32. Acyl-[acyl-carrier-protein]:malonyl-[acyl-carrier-protein] C-acyltransferase (decarboxylating), EC 2.3.1.86
   H+ + Malonyl-acyl-carrierprotein- + Acetyl-ACP => CO2 + Acetoacetyl-ACP + ACP  (cytosol)
   Genes: NZ_CP016211_1_13304001_13305551 or NZ_CP016211_1_13551650_13550145 or NZ_CP016211_1_13983376_13982402 or NZ_CP016211_1_3178756_3177104 or NZ_CP016211_1_3443720_3442746 or NZ_CP016211_1_5282130_5280631 or NZ_CP016211_1_5654920_5653655 or NZ_CP016211_1_5961538_5960567 or NZ_CP016211_1_8035431_8036960 or NZ_CP016211_1_8438867_8440465 or NZ_CP016211_1_9373393_9375018

33. acyl-[acyl-carrier-protein]:NAD+ oxidoreductase, EC 1.3.1.9
   H+ + NADH + trans-2,3-Dehydroacyl-[acyl-carrier protein] => NAD + Acyl-[acyl-carrier protein]  (cytosol)

34. (3R)-3-Hydroxypalmitoyl-[acyl-carrier protein] hydro-lyase, EC 4.2.1.59, 4.2.1.58, 4.2.1.60, 4.2.1.61
   R-3-hydroxypalmitoyl-acyl-carrierprotein- <=> H2O + 2-Hexadecenoyl-[acyl-carrier protein]  (cytosol)

35. rxn07579, EC 1.3.1.9
   H+ + NADH + (2E)-Octadecenoyl-[acp] => NAD + Stearoyl-[acyl-carrier protein]  (cytosol)

36. 3-oxoacyl-[acyl-carrier-protein] synthase (n-C12:1), EC 2.3.1.179, 2.3.1.41
   H+ + Malonyl-acyl-carrierprotein- + cis-dec-3-enoyl-[acyl-carrier protein] => CO2 + ACP + 3-oxo-cis-dodec-5-enoyl-[acyl-carrier protein]  (cytosol)
   Genes: NZ_CP016211_1_5654920_5653655

37. 3-oxoacyl-[acyl-carrier-protein] reductase (n-C12:1), EC 1.1.1.100
   H+ + NADPH + 3-oxo-cis-dodec-5-enoyl-[acyl-carrier protein] <=> NADP + (R)-3-hydroxy-cis-dodec-5-enoyl-[acyl-carrier protein]  (cytosol)
   Genes: NZ_CP016211_1_3427563_3426823

38. 3-hydroxyacyl-[acyl-carrier-protein] dehydratase (n-C12:1), EC 4.2.1.59, 4.2.1.58, 4.2.1.60, 4.2.1.61
   (R)-3-hydroxy-cis-dodec-5-enoyl-[acyl-carrier protein] => H2O + trans-3-cis-5-dodecenoyl-[acyl-carrier protein]  (cytosol)

39. enoyl-[acyl-carrier-protein] reductase (NADH) (n-C12:1), EC 1.3.1.9
   H+ + NADH + trans-3-cis-5-dodecenoyl-[acyl-carrier protein] <=> NAD + cis-dodec-5-enoyl-[acyl-carrier protein]  (cytosol)

40. 3-oxoacyl-[acyl-carrier-protein] synthase (n-C14:1), EC 2.3.1.179, 2.3.1.41
   H+ + Malonyl-acyl-carrierprotein- + cis-dodec-5-enoyl-[acyl-carrier protein] => CO2 + ACP + 3-oxo-cis-myristol-7-eoyl-[acyl-carrier protein]  (cytosol)
   Genes: NZ_CP016211_1_5654920_5653655

41. 3-oxoacyl-[acyl-carrier-protein] reductase (n-C14:1), EC 1.1.1.100
   H+ + NADPH + 3-oxo-cis-myristol-7-eoyl-[acyl-carrier protein] <=> NADP + (R)-3-hydroxy-cis-myristol-7-eoyl-[acyl-carrier protein]  (cytosol)
   Genes: NZ_CP016211_1_3427563_3426823

42. 3-hydroxyacyl-[acyl-carrier-protein] dehydratase (n-C14:1), EC 4.2.1.59, 4.2.1.58, 4.2.1.60, 4.2.1.61
   (R)-3-hydroxy-cis-myristol-7-eoyl-[acyl-carrier protein] => H2O + trans-3-cis-7-myristoleoyl-[acyl-carrier protein]  (cytosol)

43. enoyl-[acyl-carrier-protein] reductase (NADH) (n-C14:1), EC 1.3.1.9
   H+ + NADH + trans-3-cis-7-myristoleoyl-[acyl-carrier protein] <=> NAD + Tetradecenoyl-ACP  (cytosol)

44. 3-oxoacyl-[acyl-carrier-protein] synthase (n-C16:1), EC 2.3.1.179, 2.3.1.41
   H+ + Malonyl-acyl-carrierprotein- + Tetradecenoyl-ACP => CO2 + ACP + 3-oxo-cis-palm-9-eoyl-[acyl-carrier protein]  (cytosol)
   Genes: NZ_CP016211_1_5654920_5653655

45. 3-oxoacyl-[acyl-carrier-protein] reductase (n-C16:1), EC 1.1.1.100
   H+ + NADPH + 3-oxo-cis-palm-9-eoyl-[acyl-carrier protein] <=> NADP + (R)-3-hydroxy-cis-palm-9-eoyl-[acyl-carrier protein]  (cytosol)
   Genes: NZ_CP016211_1_3427563_3426823

46. 3-hydroxyacyl-[acyl-carrier-protein] dehydratase (n-C16:1), EC 4.2.1.59, 4.2.1.58, 4.2.1.60, 4.2.1.61
   (R)-3-hydroxy-cis-palm-9-eoyl-[acyl-carrier protein] => H2O + trans-3-cis-9-palmitoleoyl-[acyl-carrier protein]  (cytosol)

47. enoyl-[acyl-carrier-protein] reductase (NADH) (n-C16:1), EC 1.3.1.9
   H+ + NADH + trans-3-cis-9-palmitoleoyl-[acyl-carrier protein] <=> NAD + Hexadecenoyl-ACP  (cytosol)

48. 3-oxoacyl-[acyl-carrier-protein] synthase (n-C18:1), EC 2.3.1.179, 2.3.1.41
   H+ + Malonyl-acyl-carrierprotein- + Hexadecenoyl-ACP => CO2 + ACP + 3-oxo-cis-vacc-11-enoyl-[acyl-carrier protein]  (cytosol)
   Genes: NZ_CP016211_1_5654920_5653655

49. 3-oxoacyl-[acyl-carrier-protein] reductase (n-C18:1), EC 1.1.1.100
   H+ + NADPH + 3-oxo-cis-vacc-11-enoyl-[acyl-carrier protein] <=> NADP + (R)-3-hydroxy-cis-vacc-11-enoyl-[acyl-carrier protein]  (cytosol)
   Genes: NZ_CP016211_1_3427563_3426823

50. 3-hydroxyacyl-[acyl-carrier-protein] dehydratase (n-C18:1), EC 4.2.1.59, 4.2.1.58, 4.2.1.60, 4.2.1.61
   (R)-3-hydroxy-cis-vacc-11-enoyl-[acyl-carrier protein] => H2O + trans-3-cis-11-vacceoyl-[acyl-carrier protein]  (cytosol)

51. enoyl-[acyl-carrier-protein] reductase (NADH) (n-C18:1), EC 1.3.1.9
   H+ + NADH + trans-3-cis-11-vacceoyl-[acyl-carrier protein] <=> NAD + Octadecenoyl-ACP  (cytosol)

52. acyl-CoA oxidase (octadecanoyl-CoA), peroxisomal, EC 1.3.3.6
   H+ + O2 + strcoa => H2O2 + (2E)-Octadecenoyl-CoA  (cytosol)
   Genes: NZ_CP016211_1_8252097_8253245

53. acyl-CoA oxidase (hexadecanoyl-CoA), peroxisomal, EC 1.3.3.6
   O2 + Palmitoyl-CoA => H2O2 + (2E)-Hexadecenoyl-CoA  (cytosol)
   Genes: NZ_CP016211_1_8252097_8253245

54. acyl-CoA oxidase, EC 1.3.3.6
   O2 + Myristoyl-CoA => H2O2 + (2E)-Tetradecenoyl-CoA  (cytosol)
   Genes: NZ_CP016211_1_8252097_8253245

55. acyl-CoA oxidase (dodecanoyl-CoA), peroxisomal, EC 1.3.3.6
   O2 + Lauroyl-CoA => H2O2 + (2E)-Dodecenoyl-CoA  (cytosol)
   Genes: NZ_CP016211_1_8252097_8253245

56. acyl-CoA oxidase (decanoyl-CoA), peroxisomal, EC 1.3.3.6
   O2 + Decanoyl-CoA => H2O2 + (2E)-Decenoyl-CoA  (cytosol)
   Genes: NZ_CP016211_1_8252097_8253245

57. b-ketoacyl synthetase (Iso-C14:0), EC 2.3.1.179, 2.3.1.41
   12 H+ + 8 NADPH + 4 Malonyl-acyl-carrierprotein- + Iso-C6:0 ACP => 4 CO2 + 4 H2O + 8 NADP + 4 ACP + Iso-C14:0 ACP  (cytosol)
   Genes: NZ_CP016211_1_5654920_5653655

58. b-ketoacyl synthetase (Iso-C15:0), EC 2.3.1.179, 2.3.1.41
   12 H+ + 8 NADPH + 4 Malonyl-acyl-carrierprotein- + Iso-C7:0 ACP => 4 CO2 + 4 H2O + 8 NADP + 4 ACP + iso-C15:0 ACP  (cytosol)
   Genes: NZ_CP016211_1_5654920_5653655

59. b-ketoacyl synthetase (C15:0), EC 2.3.1.179, 2.3.1.41
   15 H+ + 10 NADPH + 5 Malonyl-acyl-carrierprotein- + Fatty Acid (n-C5:0 ACP) => 5 CO2 + 5 H2O + 10 NADP + 5 ACP + pentadecanoyl-ACP (n-C15:0ACP)  (cytosol)
   Genes: NZ_CP016211_1_5654920_5653655

60. b-ketoacyl synthetase (Iso-C16:0), EC 2.3.1.179, 2.3.1.41
   15 H+ + 10 NADPH + 5 Malonyl-acyl-carrierprotein- + Iso-C6:0 ACP => 5 CO2 + 5 H2O + 10 NADP + 5 ACP + Iso-C16:0 ACP  (cytosol)
   Genes: NZ_CP016211_1_5654920_5653655

61. b-ketoacyl synthetase (C17:0), EC 2.3.1.179, 2.3.1.41
   18 H+ + 12 NADPH + 6 Malonyl-acyl-carrierprotein- + Fatty Acid (n-C5:0 ACP) => 6 CO2 + 6 H2O + 12 NADP + 6 ACP + heptadecanoyl-ACP (n-C17:0ACP)  (cytosol)
   Genes: NZ_CP016211_1_5654920_5653655

Genes: NZ_CP016211_1_13304001_13305551, NZ_CP016211_1_13551650_13550145, NZ_CP016211_1_3178756_3177104, NZ_CP016211_1_5282130_5280631, NZ_CP016211_1_8035431_8036960, NZ_CP016211_1_8438867_8440465, NZ_CP016211_1_9373393_9375018, NZ_CP016211_1_3427563_3426823, NZ_CP016211_1_13983376_13982402, NZ_CP016211_1_3443720_3442746, NZ_CP016211_1_5654920_5653655, NZ_CP016211_1_5961538_5960567, NZ_CP016211_1_8252097_8253245